Organism: Camelina sativa
Source: PlantRegMap
Method: promoter motif matches that lie in conserved elements or pass the FunTFBS conservation filter

Targets with a functional binding site (FunTFBS) (172):
Csa02g076820 Csa19g005110 Csa11g100420 Csa02g062460 Csa18g040470 Csa07g044320 Csa06g043000 Csa13g053170 Csa16g044020 Csa12g060130 Csa08g058580 Csa04g039320 Csa01g023660 Csa08g054110 Csa16g034860 Csa08g009800 Csa12g077420 Csa05g015480 Csa08g023770 Csa11g057540 Csa15g085600 Csa13g018190 Csa11g009270 Csa05g018660 Csa08g006450
Csa09g053500 Csa04g008340 Csa09g037040 Csa09g048040 Csa10g009850 Csa04g040250 Csa03g061340 Csa09g093160 Csa02g062470 Csa18g037010 Csa16g005650 Csa01g005480 Csa07g058540 Csa01g020470 Csa02g072070 AN Csa10g011450 Csa05g030320 Csa03g053310 Csa06g050480 Csa18g003920 Csa01g024430 Csa17g022010 Csa05g093400 Csa12g074730
Csa20g080880 Csa08g001000 Csa09g093680 Csa05g035150 Csa02g059230 Csa18g020830 Csa14g020560 Csa14g020210 Csa07g057990 Csa13g034170 Csa07g047170 Csa15g030920 Csa03g020060 Csa16g048530 Csa20g066530 Csa15g001310 Csa11g024040 Csa19g021020 Csa01g017620 Csa06g050290 Csa08g010350 Csa05g030380 Csa17g021910 Csa00667s020 Csa17g025020
Csa10g032570 Csa03g026780 Csa03g020070 Csa14g020440 Csa04g053020 Csa06g026750 Csa14g008860 Csa14g023390 Csa13g006130 Csa20g024980 Csa20g082060 Csa06g022140 Csa20g032460 Csa17g099100 Csa03g014440 Csa14g016160 Csa17g094570 Csa11g002200 Csa17g021900 Csa14g020200 Csa01g007930 Csa17g016310 Csa10g049270 Csa14g014240 Csa19g039570
Csa08g007470 Csa13g021600 Csa10g002710 Csa14g035880 Csa03g020180 Csa01g035880 Csa01g025080 Csa04g050280 Csa14g020450 Csa07g039480 Csa03g017880 Csa11g003550 Csa18g034060 Csa11g070380 Csa18g003240 Csa03g036200 Csa09g086320 Csa19g010640 Csa12g074550 Csa10g020280 Csa10g011460 Csa15g057230 Csa06g003080 Csa17g006940 Csa01g001320
Csa16g006650 Csa14g017730 Csa19g024310 Csa02g070970 Csa03g061440 Csa10g030710 Csa13g002060 Csa07g019490 Csa04g042950 Csa13g012270 Csa15g056820 Csa13g003420 Csa12g074230 Csa19g007990 Csa10g019470 Csa17g002550 Csa17g094280 Csa11g043290 Csa05g095380 Csa10g001730 Csa05g080160 Csa19g021770 Csa07g004180 Csa11g104690 Csa20g066910
Csa16g041990 Csa09g097180 Csa03g061450 Csa17g027190 Csa19g008130 Csa11g101150 Csa00619s020 Csa08g011240 Csa11g089650 Csa03g026590 Csa07g063320 Csa10g014550 Csa04g053220 Csa05g013710 Csa13g010450 Csa01g012120 Csa19g047670 Csa05g017170 Csa03g015850 Csa11g094680 Csa20g078210 Csa16g042280

Regulon: Csa17g024770 targets
